Malonyl-CoA biosynthesis in Flagellimonas chongwuensis

Class: Lipid metabolism. Proteins placed by automatic annotation (unreviewed entries).

Sub-pathway: malonyl-CoA from acetyl-CoA
Step 1 of 1: biotin carboxylase (EC 6.3.4.14). Genes: accC (GUA46_02235, A0A850NFA5)
  N(6)-biotinyl-L-lysyl-[protein] + hydrogencarbonate + ATP = N(6)-carboxybiotinyl-L-lysyl-[protein] + ADP + phosphate + H(+) [RHEA:13501]
Step 1 of 1: acetyl-CoA carboxytransferase (EC 2.1.3.15). Genes: accA (GUA46_14890, A0A850NFI6), accD (GUA46_15680, A0A850NR84)
  N(6)-carboxybiotinyl-L-lysyl-[protein] + acetyl-CoA = N(6)-biotinyl-L-lysyl-[protein] + malonyl-CoA [RHEA:54728]

Not placed at a step:
Other members. Genes: accC (GUA46_10520, A0A850NHS6)
